Molybdopterin biosynthesis in Sphingorhabdus lacus

Class: Cofactor biosynthesis. Proteins placed by automatic annotation (unreviewed entries).

Member: molybdopterin synthase (EC 2.8.1.12). Genes: EUU25_15770 (A0A6I6LAY1)
  2 [molybdopterin-synthase sulfur-carrier protein]-C-terminal-Gly-aminoethanethioate + cyclic pyranopterin phosphate + H2O = molybdopterin + 2 [molybdopterin-synthase sulfur-carrier protein]-C-terminal Gly-Gly + 2 H(+) [RHEA:26333]
Member: molybdopterin molybdotransferase (EC 2.10.1.1). Genes: EUU25_04220 (A0A6I6L2E0)
  adenylyl-molybdopterin + molybdate = Mo-molybdopterin + AMP + H(+) [RHEA:35047]
Member: GTP 3',8-cyclase (EC 4.1.99.22). Genes: moaA (EUU25_05075, A0A6I6L6Y8), moaA (EUU25_09110, A0A6I6L8U1)
  GTP + AH2 + S-adenosyl-L-methionine = (8S)-3',8-cyclo-7,8-dihydroguanosine 5'-triphosphate + 5'-deoxyadenosine + L-methionine + A + H(+) [RHEA:49576]
Member: cyclic pyranopterin monophosphate synthase (EC 4.6.1.17). Genes: moaC (EUU25_04215, A0A6I6L371)
  (8S)-3',8-cyclo-7,8-dihydroguanosine 5'-triphosphate = cyclic pyranopterin phosphate + diphosphate [RHEA:49580]
Other members. Genes: EUU25_09105 (A0A6I6L3Y9), moaB (EUU25_04125, A0A6I6LC66)
